One subsystem of AGORA2 Prevotella veroralis F0319, a genome-scale metabolic model of Prevotella veroralis F0319, version 2.01: 11 reactions and 11 genes.
Reactions are grouped by the subsystem they have in other AGORA2 strains.

1. acyl-carrier protein synthase, EC 2.7.8.7
   apoprotein + Coenzyme A -> acyl carrier protein + proton + adenosine 3,5-bismonophosphate(4-)  (cytoplasm)
   Genes: HMPREF0973_RS06945 or WP_004383414.1

2. pantothenate synthase, EC 6.3.2.1
   beta-alanine + ATP + (R)-Pantoate -> AMP + proton + (R)-Pantothenate + Diphosphate  (cytoplasm)
   Genes: 649761.3.1357.peg

3. Pantothenate Kinase, EC 2.7.1.33
   ATP + (R)-Pantothenate -> D-4-Phosphopantothenate + ADP + proton  (cytoplasm)
   Genes: 649761.3.1443_8.peg

4. Phosphopantothenate-Cysteine Ligase, EC 6.3.2.-, 6.3.2.5
   D-4-Phosphopantothenate + ATP + L-cysteine -> N-((R)-4-Phosphopantothenoyl)-L-cysteine + AMP + proton + Diphosphate  (cytoplasm)
   Genes: HMPREF0973_RS07125

5. Phosphopantothenoylcysteine Decarboxylase, EC 4.1.1.36
   N-((R)-4-Phosphopantothenoyl)-L-cysteine + proton -> Carbon dioxide + Pantetheine 4-phosphate  (cytoplasm)
   Genes: 649761.3.1619.peg

6. Phosphopantetheine Adenylyltransferase (Ec 2.7.7.3)
   ATP + proton + Pantetheine 4-phosphate -> Dephospho-CoA + Diphosphate  (cytoplasm)
   Genes: 649761.3.1132_15.peg

7. Dephospho Coenzyme A Kinase, EC 2.7.1.24
   ATP + Dephospho-CoA -> ADP + Coenzyme A + proton  (cytoplasm)
   Genes: 649761.3.449_12.peg

8. ATP:Pantothenate 4-Phosphotransferase, EC 2.7.1.33
   ATP + pantetheine <-> ADP + proton + Pantetheine 4-phosphate  (cytoplasm)
   Genes: 649761.3.1443_8.peg

9. (R)-4-Phosphopantothenate:L-Cysteine Ligase Ec:6.3.2.5
   D-4-Phosphopantothenate + CTP + L-cysteine -> N-((R)-4-Phosphopantothenoyl)-L-cysteine + CMP + proton + Diphosphate  (cytoplasm)
   Genes: 649761.3.1619.peg

10. 2 dehydropantoate formaldehyde lyase 3 methyl 2 oxobutanoate forming
   2-Dehydropantoate <-> 3-methyl-2-oxobutanoate + formaldehyde  (cytoplasm)
   Genes: HMPREF0973_RS08325 or HMPREF0973_RS08255

11. 3-methyl-2-oxobutanoate hydroxymethyltransferase, EC 2.1.2.11
   3-methyl-2-oxobutanoate + Water + 5,10-Methylenetetrahydrofolate -> 2-Dehydropantoate + 5,6,7,8-Tetrahydrofolate  (cytoplasm)
   Genes: 649761.3.1320.peg

Subsystem: CoA synthesis